Pathway: Pentose phosphate pathway - Rhodocyclaceae bacterium Thauera-like
KEGG pathway rbh00030
Organism: Rhodocyclaceae bacterium Thauera-like (Prokaryotes > Bacteria > Betaproteobacteria > unclassified Rhodocyclaceae)
The steps and any description are KEGG's general ones. This genome's genes are matched to them by orthology.
Class: Metabolism > Carbohydrate metabolism

[Pentose phosphate pathway, non-oxidative phase, fructose-6P => ribose-5P (module M00007, complete in this genome)]
1. D-Fructose 6-phosphate + D-Glyceraldehyde 3-phosphate <=> D-Erythrose 4-phosphate + D-Xylulose 5-phosphate (R01067, EC 2.2.1.1). Catalysed by transketolase: B4966_03715.
2. D-Erythrose 4-phosphate + D-Fructose 6-phosphate <=> Sedoheptulose 7-phosphate + D-Glyceraldehyde 3-phosphate. Sedoheptulose 7-phosphate + D-Glyceraldehyde 3-phosphate <=> D-Erythrose 4-phosphate + D-Fructose 6-phosphate (R08575, EC 2.2.1.2). Catalysed by transaldolase: B4966_06405.
3. Sedoheptulose 7-phosphate + D-Glyceraldehyde 3-phosphate <=> D-Ribose 5-phosphate + D-Xylulose 5-phosphate (R01641, EC 2.2.1.1). Catalysed by transketolase: B4966_03715.
4. D-Xylulose 5-phosphate <=> D-Ribulose 5-phosphate. D-Ribulose 5-phosphate <=> D-Xylulose 5-phosphate (R01529, EC 5.1.3.1). Catalysed by ribulose-phosphate 3-epimerase: B4966_11560.
5. D-Ribulose 5-phosphate <=> D-Ribose 5-phosphate. D-Ribose 5-phosphate <=> D-Ribulose 5-phosphate (R01056, EC 5.3.1.6). Catalysed by ribose 5-phosphate isomerase A: B4966_03765.

[Pentose phosphate pathway (Pentose phosphate cycle) (module M00004, partly present)]
1. beta-D-Glucose 6-phosphate => D-Glucono-1,5-lactone 6-phosphate. Reaction R02736 or R10907. No gene is listed for this step.
2. D-Glucono-1,5-lactone 6-phosphate => 6-Phospho-D-gluconate. Reaction R02035. No gene is listed for this step.
3. 6-Phospho-D-gluconate => D-Ribulose 5-phosphate. Reaction R01528 or R10221. No gene is listed for this step.
4. D-Ribulose 5-phosphate <=> D-Xylulose 5-phosphate. Reaction R01529 (B4966_11560), as in step 4 of module M00007.
5. From the product of step 3: D-Ribulose 5-phosphate <=> D-Ribose 5-phosphate. Reaction R01056 (B4966_03765), as in step 5 of module M00007.
6. D-Ribose 5-phosphate + D-Xylulose 5-phosphate <=> Sedoheptulose 7-phosphate + D-Glyceraldehyde 3-phosphate. Reaction R01641 (B4966_03715), as in step 3 of module M00007.
7. Sedoheptulose 7-phosphate + D-Glyceraldehyde 3-phosphate <=> D-Erythrose 4-phosphate + D-Fructose 6-phosphate. Reaction R08575 (B4966_06405), as in step 2 of module M00007.
8. D-Erythrose 4-phosphate + D-Xylulose 5-phosphate <=> D-Fructose 6-phosphate + D-Glyceraldehyde 3-phosphate. Reaction R01067 (B4966_03715), as in step 1 of module M00007.
9. D-Fructose 6-phosphate <=> alpha-D-Glucose 6-phosphate. alpha-D-Glucose 6-phosphate <=> D-Fructose 6-phosphate (R13199, EC 5.3.1.9). Catalysed by glucose-6-phosphate isomerase: B4966_08975.
10. alpha-D-Glucose 6-phosphate <=> beta-D-Glucose 6-phosphate (R02739, EC 5.3.1.9). Catalysed by glucose-6-phosphate isomerase: B4966_08975.

[Formaldehyde assimilation, ribulose monophosphate pathway (module M00345, partly present)]
1. D-Ribulose 5-phosphate + Formaldehyde <=> D-arabino-Hex-3-ulose 6-phosphate. Reaction R05338. No gene is listed for this step.
2. D-arabino-Hex-3-ulose 6-phosphate <=> D-Fructose 6-phosphate. Reaction R05339. No gene is listed for this step.
3. D-Fructose 6-phosphate => D-Fructose 1,6-bisphosphate. ATP + D-Fructose 6-phosphate <=> ADP + D-Fructose 1,6-bisphosphate (R00756, EC 2.7.1.11). Catalysed by ATP-dependent phosphofructokinase / diphosphate-dependent phosphofructokinase: B4966_07630.
4. D-Fructose 1,6-bisphosphate <=> D-Glyceraldehyde 3-phosphate. D-Fructose 1,6-bisphosphate <=> Glycerone phosphate + D-Glyceraldehyde 3-phosphate (R01068, EC 4.1.2.13). Catalysed by fructose-bisphosphate aldolase, class II: B4966_03680.

[Further reactions]
D-Ribose 5-phosphate <=> 5-Phospho-alpha-D-ribose 1-diphosphate. ATP + D-Ribose 5-phosphate <=> AMP + 5-Phospho-alpha-D-ribose 1-diphosphate (R01049, EC 2.7.6.1). Catalysed by ribose-phosphate pyrophosphokinase: B4966_02785.
D-Glyceraldehyde => D-Glycerate. D-Glyceraldehyde + H2O + Oxidized ferredoxin <=> D-Glycerate + H+ + Reduced ferredoxin (R08571, EC 1.2.7.5). Catalysed by aldehyde:ferredoxin oxidoreductase: B4966_01405.
D-Fructose 6-phosphate <=> D-Fructose 1,6-bisphosphate. Diphosphate + D-Fructose 6-phosphate <=> Orthophosphate + D-Fructose 1,6-bisphosphate (R00764, EC 2.7.1.90). Catalysed by ATP-dependent phosphofructokinase / diphosphate-dependent phosphofructokinase: B4966_07630.
D-Fructose 1,6-bisphosphate => D-Fructose 6-phosphate. D-Fructose 1,6-bisphosphate + H2O <=> D-Fructose 6-phosphate + Orthophosphate (R00762, EC 3.1.3.11). Catalysed by fructose-1,6-bisphosphatase I: B4966_03245.
alpha-D-Glucose 6-phosphate <=> beta-D-Fructose 6-phosphate (R02740, EC 5.3.1.9). Catalysed by glucose-6-phosphate isomerase: B4966_08975.
alpha-D-Ribose 1-phosphate <=> D-Ribose 5-phosphate (R01057, EC 5.4.2.2). Catalysed by phosphomannomutase / phosphoglucomutase: B4966_03420.

[Modules complete in this genome]
PRPP biosynthesis, ribose-5P => PRPP (M00005)
Pentose phosphate pathway, non-oxidative phase, fructose-6P => ribose-5P (M00007)
